Regulon: SapurV1A.0429s0200 targets
Species: Salix purpurea
Database: PlantRegMap
Method: promoter scan with the factor's binding motif, no further support

Genes with the motif in their promoter (530):
SapurV1A.0001s1780, SapurV1A.0001s2100, SapurV1A.0001s2390, SapurV1A.0002s0800, SapurV1A.0002s1000, SapurV1A.0003s0660, SapurV1A.0003s0700, SapurV1A.0003s0860, SapurV1A.0004s0560, SapurV1A.0004s0650, SapurV1A.0006s0420, SapurV1A.0007s0300, SapurV1A.0007s0660, SapurV1A.0007s0690, SapurV1A.0007s0710, SapurV1A.0007s1230, SapurV1A.0008s0400, SapurV1A.0008s0870, SapurV1A.0009s0260, SapurV1A.0009s0440, SapurV1A.0009s0870, SapurV1A.0009s1050, SapurV1A.0009s1090, SapurV1A.0012s0850, SapurV1A.0013s0130,
SapurV1A.0013s0410, SapurV1A.0013s0830, SapurV1A.0014s0260, SapurV1A.0014s0270, SapurV1A.0014s0590, SapurV1A.0015s0890, SapurV1A.0016s0050, SapurV1A.0017s0110, SapurV1A.0017s0120, SapurV1A.0017s0640, SapurV1A.0017s0770, SapurV1A.0017s0850, SapurV1A.0019s0200, SapurV1A.0019s0830, SapurV1A.0019s0840, SapurV1A.0019s1120, SapurV1A.0020s0410, SapurV1A.0020s0720, SapurV1A.0021s0340, SapurV1A.0021s0660, SapurV1A.0022s0180, SapurV1A.0023s0410, SapurV1A.0023s0920, SapurV1A.0028s0490, SapurV1A.0028s0530,
SapurV1A.0028s0580, SapurV1A.0032s0130, SapurV1A.0032s0300, SapurV1A.0033s0710, SapurV1A.0034s0540, SapurV1A.0035s0910, SapurV1A.0036s0510, SapurV1A.0036s0740, SapurV1A.0036s0800, SapurV1A.0037s0500, SapurV1A.0038s0030, SapurV1A.0038s0780, SapurV1A.0039s0530, SapurV1A.0040s0170, SapurV1A.0042s0250, SapurV1A.0043s0420, SapurV1A.0043s0650, SapurV1A.0044s0220, SapurV1A.0046s0140, SapurV1A.0049s0180, SapurV1A.0051s0280, SapurV1A.0051s0500, SapurV1A.0052s0050, SapurV1A.0052s0230, SapurV1A.0056s0060,
SapurV1A.0057s0420, SapurV1A.0057s0580, SapurV1A.0058s0200, SapurV1A.0059s0480, SapurV1A.0060s0040, SapurV1A.0061s0260, SapurV1A.0061s0520, SapurV1A.0061s0660, SapurV1A.0063s0630, SapurV1A.0068s0140, SapurV1A.0070s0100, SapurV1A.0070s0510, SapurV1A.0071s0040, SapurV1A.0071s0050, SapurV1A.0075s0230, SapurV1A.0077s0550, SapurV1A.0079s0010, SapurV1A.0079s0130, SapurV1A.0080s0280, SapurV1A.0081s0160, SapurV1A.0081s0170, SapurV1A.0082s0260, SapurV1A.0085s0230, SapurV1A.0085s0280, SapurV1A.0086s0050,
SapurV1A.0086s0220, SapurV1A.0086s0510, SapurV1A.0088s0020, SapurV1A.0094s0120, SapurV1A.0095s0190, SapurV1A.0095s0200, SapurV1A.0095s0210, SapurV1A.0096s0200, SapurV1A.0102s0320, SapurV1A.0103s0010, SapurV1A.0105s0220, SapurV1A.0106s0450, SapurV1A.0108s0030, SapurV1A.0108s0220, SapurV1A.0114s0350, SapurV1A.0116s0030, SapurV1A.0118s0440, SapurV1A.0121s0140, SapurV1A.0123s0180, SapurV1A.0123s0360, SapurV1A.0124s0220, SapurV1A.0125s0100, SapurV1A.0125s0430, SapurV1A.0126s0160, SapurV1A.0130s0210,
SapurV1A.0130s0430, SapurV1A.0131s0190, SapurV1A.0131s0420, SapurV1A.0132s0140, SapurV1A.0138s0090, SapurV1A.0140s0460, SapurV1A.0141s0300, SapurV1A.0142s0010, SapurV1A.0143s0070, SapurV1A.0149s0520, SapurV1A.0154s0320, SapurV1A.0159s0210, SapurV1A.0159s0330, SapurV1A.0159s0360, SapurV1A.0160s0240, SapurV1A.0160s0260, SapurV1A.0166s0420, SapurV1A.0166s0470, SapurV1A.0168s0310, SapurV1A.0171s0390, SapurV1A.0175s0020, SapurV1A.0176s0260, SapurV1A.0176s0300, SapurV1A.0180s0210, SapurV1A.0181s0140,
SapurV1A.0181s0270, SapurV1A.0186s0100, SapurV1A.0186s0240, SapurV1A.0186s0250, SapurV1A.0187s0220, SapurV1A.0191s0100, SapurV1A.0191s0130, SapurV1A.0198s0410, SapurV1A.0199s0020, SapurV1A.0205s0230, SapurV1A.0207s0230, SapurV1A.0208s0200, SapurV1A.0209s0310, SapurV1A.0212s0050, SapurV1A.0213s0190, SapurV1A.0214s0370, SapurV1A.0221s0230, SapurV1A.0227s0020, SapurV1A.0231s0140, SapurV1A.0237s0160, SapurV1A.0237s0320, SapurV1A.0239s0140, SapurV1A.0243s0280, SapurV1A.0247s0080, SapurV1A.0247s0160,
SapurV1A.0248s0060, SapurV1A.0251s0210, SapurV1A.0257s0040, SapurV1A.0258s0080, SapurV1A.0262s0270, SapurV1A.0263s0030, SapurV1A.0263s0040, SapurV1A.0263s0090, SapurV1A.0266s0360, SapurV1A.0267s0100, SapurV1A.0267s0410, SapurV1A.0271s0300, SapurV1A.0272s0330, SapurV1A.0274s0010, SapurV1A.0280s0180, SapurV1A.0280s0190, SapurV1A.0281s0090, SapurV1A.0282s0280, SapurV1A.0283s0180, SapurV1A.0285s0270, SapurV1A.0287s0180, SapurV1A.0294s0210, SapurV1A.0298s0050, SapurV1A.0302s0080, SapurV1A.0303s0080,
SapurV1A.0308s0210, SapurV1A.0309s0240, SapurV1A.0312s0130, SapurV1A.0312s0190, SapurV1A.0312s0260, SapurV1A.0314s0250, SapurV1A.0315s0110, SapurV1A.0316s0210, SapurV1A.0321s0010, SapurV1A.0321s0050, SapurV1A.0325s0180, SapurV1A.0329s0070, SapurV1A.0329s0160, SapurV1A.0330s0190, SapurV1A.0332s0030, SapurV1A.0334s0020, SapurV1A.0337s0110, SapurV1A.0345s0090, SapurV1A.0346s0070, SapurV1A.0352s0040, SapurV1A.0354s0110, SapurV1A.0357s0010, SapurV1A.0369s0300, SapurV1A.0372s0180, SapurV1A.0374s0090,
SapurV1A.0374s0100, SapurV1A.0374s0270, SapurV1A.0382s0290, SapurV1A.0383s0120, SapurV1A.0383s0130, SapurV1A.0390s0160, SapurV1A.0390s0230, SapurV1A.0391s0090, SapurV1A.0393s0200, SapurV1A.0394s0190, SapurV1A.0397s0130, SapurV1A.0400s0260, SapurV1A.0400s0270, SapurV1A.0402s0060, SapurV1A.0413s0120, SapurV1A.0423s0090, SapurV1A.0429s0210, SapurV1A.0429s0330, SapurV1A.0430s0100, SapurV1A.0432s0110, SapurV1A.0433s0150, SapurV1A.0433s0250, SapurV1A.0434s0010, SapurV1A.0442s0060, SapurV1A.0444s0150,
SapurV1A.0447s0060, SapurV1A.0453s0110, SapurV1A.0457s0120, SapurV1A.0465s0010, SapurV1A.0468s0240, SapurV1A.0477s0170, SapurV1A.0481s0040, SapurV1A.0481s0120, SapurV1A.0484s0140, SapurV1A.0484s0150, SapurV1A.0484s0160, SapurV1A.0485s0030, SapurV1A.0489s0030, SapurV1A.0494s0040, SapurV1A.0500s0080, SapurV1A.0500s0250, SapurV1A.0511s0180, SapurV1A.0527s0250, SapurV1A.0532s0170, SapurV1A.0537s0080, SapurV1A.0538s0090, SapurV1A.0543s0260, SapurV1A.0554s0030, SapurV1A.0557s0310, SapurV1A.0566s0210,
SapurV1A.0569s0160, SapurV1A.0574s0180, SapurV1A.0575s0030, SapurV1A.0585s0020, SapurV1A.0588s0120, SapurV1A.0593s0160, SapurV1A.0594s0040, SapurV1A.0594s0130, SapurV1A.0595s0100, SapurV1A.0597s0150, SapurV1A.0607s0270, SapurV1A.0608s0080, SapurV1A.0609s0150, SapurV1A.0611s0060, SapurV1A.0612s0110, SapurV1A.0614s0110, SapurV1A.0615s0140, SapurV1A.0616s0020, SapurV1A.0626s0220, SapurV1A.0629s0020, SapurV1A.0633s0170, SapurV1A.0637s0020, SapurV1A.0641s0100, SapurV1A.0643s0210, SapurV1A.0651s0020,
SapurV1A.0651s0040, SapurV1A.0655s0060, SapurV1A.0655s0120, SapurV1A.0657s0060, SapurV1A.0657s0070, SapurV1A.0657s0090, SapurV1A.0661s0120, SapurV1A.0667s0200, SapurV1A.0672s0070, SapurV1A.0677s0030, SapurV1A.0678s0070, SapurV1A.0678s0120, SapurV1A.0678s0140, SapurV1A.0682s0030, SapurV1A.0682s0040, SapurV1A.0682s0050, SapurV1A.0682s0060, SapurV1A.0682s0070, SapurV1A.0686s0020, SapurV1A.0686s0110, SapurV1A.0689s0030, SapurV1A.0690s0160, SapurV1A.0691s0190, SapurV1A.0697s0080, SapurV1A.0703s0030,
SapurV1A.0706s0120, SapurV1A.0722s0110, SapurV1A.0738s0100, SapurV1A.0750s0120, SapurV1A.0757s0150, SapurV1A.0761s0070, SapurV1A.0762s0100, SapurV1A.0771s0060, SapurV1A.0772s0070, SapurV1A.0776s0160, SapurV1A.0777s0110, SapurV1A.0790s0170, SapurV1A.0798s0010, SapurV1A.0809s0100, SapurV1A.0810s0090, SapurV1A.0818s0080, SapurV1A.0819s0040, SapurV1A.0819s0070, SapurV1A.0819s0090, SapurV1A.0839s0120, SapurV1A.0840s0060, SapurV1A.0842s0170, SapurV1A.0845s0160, SapurV1A.0861s0040, SapurV1A.0871s0040,
SapurV1A.0878s0030, SapurV1A.0879s0090, SapurV1A.0880s0020, SapurV1A.0881s0010, SapurV1A.0886s0050, SapurV1A.0897s0020, SapurV1A.0898s0070, SapurV1A.0902s0080, SapurV1A.0918s0120, SapurV1A.0919s0130, SapurV1A.0920s0210, SapurV1A.0928s0060, SapurV1A.0937s0060, SapurV1A.0942s0060, SapurV1A.0945s0080, SapurV1A.0947s0080, SapurV1A.0952s0080, SapurV1A.0954s0060, SapurV1A.0973s0090, SapurV1A.0985s0120, SapurV1A.0989s0040, SapurV1A.0997s0060, SapurV1A.1015s0030, SapurV1A.1016s0100, SapurV1A.1016s0110,
SapurV1A.1018s0020, SapurV1A.1025s0010, SapurV1A.1044s0020, SapurV1A.1050s0050, SapurV1A.1061s0030, SapurV1A.1064s0020, SapurV1A.1075s0010, SapurV1A.1079s0070, SapurV1A.1082s0070, SapurV1A.1083s0010, SapurV1A.1096s0140, SapurV1A.1110s0060, SapurV1A.1114s0030, SapurV1A.1128s0070, SapurV1A.1135s0040, SapurV1A.1135s0060, SapurV1A.1135s0070, SapurV1A.1138s0020, SapurV1A.1138s0050, SapurV1A.1160s0110, SapurV1A.1162s0010, SapurV1A.1162s0020, SapurV1A.1165s0070, SapurV1A.1170s0010, SapurV1A.1172s0100,
SapurV1A.1176s0060, SapurV1A.1176s0120, SapurV1A.1186s0040, SapurV1A.1186s0080, SapurV1A.1193s0020, SapurV1A.1195s0110, SapurV1A.1200s0110, SapurV1A.1208s0020, SapurV1A.1209s0020, SapurV1A.1217s0010, SapurV1A.1230s0010, SapurV1A.1233s0060, SapurV1A.1240s0100, SapurV1A.1241s0020, SapurV1A.1249s0090, SapurV1A.1253s0020, SapurV1A.1267s0040, SapurV1A.1268s0010, SapurV1A.1271s0130, SapurV1A.1286s0050, SapurV1A.1287s0080, SapurV1A.1290s0120, SapurV1A.1292s0040, SapurV1A.1301s0020, SapurV1A.1309s0050,
SapurV1A.1316s0010, SapurV1A.1339s0010, SapurV1A.1342s0010, SapurV1A.1351s0050, SapurV1A.1353s0030, SapurV1A.1355s0130, SapurV1A.1356s0090, SapurV1A.1365s0070, SapurV1A.1366s0010, SapurV1A.1388s0050, SapurV1A.1412s0100, SapurV1A.1412s0110, SapurV1A.1419s0010, SapurV1A.1422s0020, SapurV1A.1426s0010, SapurV1A.1427s0030, SapurV1A.1446s0050, SapurV1A.1450s0090, SapurV1A.1457s0030, SapurV1A.1461s0070, SapurV1A.1464s0060, SapurV1A.1464s0070, SapurV1A.1480s0080, SapurV1A.1506s0040, SapurV1A.1532s0050,
SapurV1A.1538s0010, SapurV1A.1544s0090, SapurV1A.1549s0040, SapurV1A.1574s0020, SapurV1A.1575s0060, SapurV1A.1598s0030, SapurV1A.1612s0020, SapurV1A.1612s0050, SapurV1A.1615s0040, SapurV1A.1615s0070, SapurV1A.1638s0100, SapurV1A.1655s0010, SapurV1A.1656s0050, SapurV1A.1693s0010, SapurV1A.1701s0020, SapurV1A.1711s0030, SapurV1A.1730s0050, SapurV1A.1732s0030, SapurV1A.1745s0010, SapurV1A.1773s0030, SapurV1A.1773s0040, SapurV1A.1812s0010, SapurV1A.1835s0020, SapurV1A.1899s0010, SapurV1A.1990s0010,
SapurV1A.1991s0010, SapurV1A.1991s0020, SapurV1A.1991s0030, SapurV1A.2021s0010, SapurV1A.2030s0020, SapurV1A.2057s0040, SapurV1A.2077s0030, SapurV1A.2137s0030, SapurV1A.2183s0040, SapurV1A.2250s0010, SapurV1A.2256s0040, SapurV1A.2290s0020, SapurV1A.2303s0010, SapurV1A.2368s0060, SapurV1A.2447s0010, SapurV1A.2523s0030, SapurV1A.2535s0020, SapurV1A.2585s0010, SapurV1A.2600s0020, SapurV1A.2601s0010, SapurV1A.2609s0010, SapurV1A.2648s0030, SapurV1A.2649s0020, SapurV1A.2935s0010, SapurV1A.2952s0030,
SapurV1A.2968s0020, SapurV1A.3068s0020, SapurV1A.3209s0020, SapurV1A.3211s0010, SapurV1A.3239s0020, SapurV1A.3357s0040, SapurV1A.3386s0020, SapurV1A.3440s0010, SapurV1A.3544s0010, SapurV1A.3626s0010, SapurV1A.4144s0010, SapurV1A.4158s0010, SapurV1A.4381s0020, SapurV1A.4461s0010, SapurV1A.4511s0010, SapurV1A.4606s0010, SapurV1A.4741s0010, SapurV1A.4870s0010, SapurV1A.5107s0020, SapurV1A.5191s0010, SapurV1A.5204s0010, SapurV1A.5312s0010, SapurV1A.5351s0010, SapurV1A.5588s0020, SapurV1A.5761s0010,
SapurV1A.6276s0010, SapurV1A.6335s0010, SapurV1A.6502s0010, SapurV1A.7727s0010, SapurV1A.8642s0010
